Organism: Burkholderia territorii. Proteins placed by automatic annotation (unreviewed entries).

Other members. Genes: lspA (WT27_06415, A0A104NXD8)

Pathway: lipoprotein biosynthesis (signal peptide cleavage) (protein modification) in Burkholderia territorii.
